# RNA processing > messenger ribonucleoparticle (mRNP) export > TREX/THO mRNP trafficking complex > THO subcomplex > component THOC2/Tho2

Organism: Digitaria exilis
Source: MapMan bin assignment (PLAZA 5.0)

Genes assigned to this bin (2):
- Dexi5A01G0036700
- Dexi5B01G0036570

Identifier: 16.10.1.1.2
Parent bin: RNA processing > messenger ribonucleoparticle (mRNP) export > TREX/THO mRNP trafficking complex > THO subcomplex
